Organism: Sebaldella termitidis ATCC 33386, genome GCF_000024405.1 (Fusobacteriota); 3 of 4 orthologous groups of one pathway present.

- ProB, Glutamate 5-kinase (COG0263; EC 2.7.2.11): STERM_RS13810 (WP_012862243.1, 373 aa), STERM_RS14940 (WP_012862458.1, 248 aa)
- ProA, Gamma-glutamyl phosphate reductase (COG0014; EC 1.2.1.41): STERM_RS13805 (WP_012862242.1, 420 aa)
- ProC, Pyrroline-5-carboxylate reductase (COG0345; EC 1.5.1.2): STERM_RS13725 (WP_012862226.1, 267 aa)
Not found in this genome: OCDMu (COG2423)

Pathway or system: Proline biosynthesis.
